Methionine Metabolism in Aliifodinibius roseus DSM 21986
Subsystem of EMBL GEMs Aliifodinibius roseus DSM 21986, a genome-scale metabolic model of Aliifodinibius roseus DSM 21986. It holds 20 reactions and 15 genes.
The model file names no subsystems; reactions are grouped by the subsystem or pathway that their identifiers have in BiGG, VMH, KEGG or MetaCyc, so a group may be only a fragment of its pathway.

- Acetyl-CoA + L-Homoserine ⇌ CoA + O Acetyl L homoserine in the cytosol. Homoserine O trans acetylase (EC 2.3.1.31), encoded by WP_073059207.1 or WP_073059208.1.
- Hydrogen sulfide + O Acetyl L homoserine → Acetate + H+ + L-Homocysteine in the cytosol. O acetylhomoserine  thiol  lyase (EC 2.5.1.49), encoded by WP_073059208.1 or WP_073063990.1.
- S-Adenosyl-L-homocysteine + H2O ⇌ Adenosine + L-Homocysteine in the cytosol. Adenosylhomocysteinase (EC 3.3.1.1), encoded by WP_073064775.1.
- L-Homocysteine + L-Serine → L-Cystathionine + H2O in the cytosol. Cystathionine beta synthase (EC 4.2.1.22), encoded by WP_073058954.1.
- L-Cystathionine + H2O → 2-Oxobutanoate + L-Cysteine + Ammonium in the cytosol. Cystathionine g lyase (EC 4.4.1.1), encoded by WP_073063990.1.
- L-Cysteine + O Acetyl L homoserine → Acetate + L-Cystathionine + H+ in the cytosol. Metb1 (EC 2.5.1.48), encoded by WP_073063990.1.
- L-Cystathionine + H2O → L-Homocysteine + Ammonium + Pyruvate in the cytosol. Cystathionine b-lyase (EC 4.4.1.8), encoded by WP_073059208.1.
- 5-Methyltetrahydrofolate + L-Homocysteine → H+ + L-Methionine + 5,6,7,8-Tetrahydrofolate in the cytosol. Methionine synthase (EC 2.1.1.13), encoded by WP_073065267.1 or WP_073067118.1 or WP_084088284.1.
- ATP + H2O + L-Methionine → S-Adenosyl-L-methionine + Phosphate + Diphosphate in the cytosol. Methionine adenosyltransferase (EC 2.5.1.6), encoded by WP_073065722.1.
- S-Adenosyl-L-methionine + Cytosine ⇌ S-Adenosyl-L-homocysteine + H+ + 5-Methylcytosine in the cytosol. Cytosine 5 methyltransferase (EC 2.1.1.37), no gene assigned.
- H2O + L-Methionine → 2-Oxobutanoate + Ammonium + Methanethiol in the cytosol. Methionine g lyase (EC 4.4.1.11), encoded by WP_073067295.1.
- Hydrogen peroxide + L-Methionine → H2O + L-Methionine Sulfoxide in the cytosol. Methionine oxidation (spontaneous), spontaneous (no gene).
- L-Methionine Sulfoxide + Reduced thioredoxin → H2O + L-Methionine + Oxidized thioredoxin in the cytosol. L-methionine-S-oxide reductase (EC 1.8.4.14), encoded by WP_073059159.1 or WP_073067205.1 or (WP_073059654.1 and WP_073067205.1) or (WP_073067205.1 and WP_084087979.1).
- Hydrogen peroxide + L-Methionine → H2O + L-methionine-R-sulfoxide in the cytosol. Methionine oxidation 2 (spontaneous), spontaneous (no gene).
- L-methionine-R-sulfoxide + Reduced thioredoxin → H2O + L-Methionine + Oxidized thioredoxin in the cytosol. L-methionine-R-sulfoxide reductase (EC 1.8.4.14), encoded by WP_073059159.1 or WP_073067348.1 or (WP_073059654.1 and WP_073067348.1) or (WP_073067348.1 and WP_084087979.1).
- 5-Methyltetrahydrofolate + L-Homocysteine → L-Methionine + 5,6,7,8-Tetrahydrofolate in the cytosol. METS (EC 2.1.1.13), encoded by WP_073065267.1 or WP_073067118.1 or WP_084088284.1.
- L-Cysteine + O-Succinyl-L-homoserine → L-Cystathionine + H+ + Succinate in the cytosol. O-succinylhomoserine lyase (L-cysteine) (EC 2.5.1.48), encoded by WP_073059208.1 or WP_073063990.1 or (WP_073063990.1 and WP_073067295.1).
- L-Homoserine + Succinyl-CoA → CoA + O-Succinyl-L-homoserine in the cytosol. Homoserine O-succinyltransferase (EC 2.3.1.46), no gene assigned.
- Hydrogen sulfide + O-Succinyl-L-homoserine → H+ + L-Homocysteine + Succinate in the cytosol. O-succinylhomoserine lyase (H2S) (EC 2.5.1.48), encoded by WP_073059208.1 or WP_073063990.1.
- H2O + O-Succinyl-L-homoserine → 2-Oxobutanoate + H+ + Ammonium + Succinate in the cytosol. O succinylhomoserine lyase  elimination   reversible (EC 4.2.99.9), encoded by WP_073063990.1 or (WP_073063990.1 and WP_073067295.1).